MapMan bin: RNA processing > organelle machinery > pre-mRNA splicing > plastidial RNA splicing > group-II intron splicing > splicing factor (THA8)
Species: Dioscorea dumetorum
Database: MapMan bin assignment (PLAZA 5.0)
Identifier: 16.11.4.1.1.7
Parent bin: RNA processing > organelle machinery > pre-mRNA splicing > plastidial RNA splicing > group-II intron splicing

Genes assigned to this bin (1):
- DDU693G0173
